One subsystem of 2650158.4 (emmamglass/ProbioticsAndWomensHealth), a genome-scale metabolic model of Bacteroides luhongzhouii: 5 reactions and 5 genes.
The model file names no subsystems; reactions are grouped by the subsystem or pathway that their identifiers have in BiGG, VMH, KEGG or MetaCyc, so a group may be only a fragment of its pathway.
The model names genes by KEGG entries, such as bxy:BXY_16270. These are probably homologs, not this organism's own genes.

- H2O + 3-phosphoadenylylsulfate => Phosphate + APS in the cytosol. 3'-Phospho-5'-Adenylyl Sulfate 3'-Phosphohydrolase (EC 3.1.3.7), encoded by bxy:BXY_16270 or bxy:BXY_30690.
- 3-phosphoadenylylsulfate + trdrd <=> Adenosine 3-5-bisphosphate + H+ + Sulfite + trdox in the cytosol. Phosphoadenylyl-Sulfate Reductase (Thioredoxin) (EC 1.8.4.8), encoded by mev:Metev_1141.
- Alkanesulfonate + O2 + FMNH2 <=> H2O + FMN + Sulfite + RCHO in the cytosol. alkanesulfonate, reduced-FMN:oxygen oxidoreductase (EC 1.14.14.5), encoded by pam:PANA_1376.
- Decylubiquinone + 2 H2S2O3 <=> Decylubiquinol + Tetrathionate in the cytosol. thiosulfate:6-decylubiquinone oxidoreductase (EC 1.8.5.2), encoded by clg:Calag_1231.
- H2O + Homocysteine => NH3 + H+ + 2-Oxobutyrate + H2S in the cytosol. L-Homocysteine Hydrogen-Sulfide-Lyase (Deaminating; 2-Oxobutanoate-Forming) (EC 4.4.1.2), no gene assigned.

Genes: bxy:BXY_16270, bxy:BXY_30690, mev:Metev_1141, clg:Calag_1231, pam:PANA_1376

Subsystem: Sulfur metabolism